UDP-alpha-D-glucuronate biosynthesis in Caldichromatium japonicum

Class: Nucleotide-sugar biosynthesis. Proteins placed by automatic annotation (unreviewed entries).

Sub-pathway: UDP-alpha-D-glucuronate from UDP-alpha-D-glucose
Step 1 of 1: UDP-glucose 6-dehydrogenase (EC 1.1.1.22). Genes: GWK36_03405 (A0A6G7VBA5)
  UDP-alpha-D-glucose + 2 NAD(+) + H2O = UDP-alpha-D-glucuronate + 2 NADH + 3 H(+) [RHEA:23596]
